# Cell cycle - Caulobacter - Azospirillum brasilense Az39
KEGG pathway abq04112
Organism: Azospirillum brasilense Az39 (Prokaryotes > Bacteria > Alphaproteobacteria > Azospirillum)
Derived from the reference map by orthology, which does not show that the pathway is active here.
Class: Cellular Processes > Cell growth and death

Cell cycle progression of Caulobacter crescentus is implemented by an elaborate transcriptional regulatory network. During the life cycle, Caulobacter divides asymmetrically producing two distinct cell types with specialized development programs. The sessile stalked cell immediately initiates a new round of division cycle, whereas the motile swarmer cell remains in the G1 phase for a defined interval before differentiating into the stalked cell and entering into the S phase. The division process is centered around three master regulator proteins, DnaA, GcrA, and CtrA. DnaA and GcrA together drive the synthesis of proteins needed to complete DNA replication. CtrA controls the transcription of a diverse group of genes, which are required for essential morphological, metabolic, and cell cycle events.

Interactions and regulation (reference wiring, genes placed by orthology):
* ABAZ39_02605 [pleC] activates pleD by phosphorylation.
* ABAZ39_02605 [pleC] inhibits ABAZ39_17335 [divK]/ABAZ39_19495 [divK] by dephosphorylation.
* ABAZ39_17335 [divK]/ABAZ39_19495 [divK] inhibits ABAZ39_03995 [cckA]/ABAZ39_07865 [cckA]/ABAZ39_07875 [cckA].
* ABAZ39_03995 [cckA]/ABAZ39_07865 [cckA]/ABAZ39_07875 [cckA] activates ABAZ39_22620 [chpT] by phosphorylation.
* ABAZ39_22620 [chpT] activates ABAZ39_22580 [ctrA]/ABAZ39_30540 [ctrA]/ABAZ39_32435 [ctrA] by phosphorylation.
* ABAZ39_22580 [ctrA]/ABAZ39_30540 [ctrA]/ABAZ39_32435 [ctrA] induces expression of ABAZ39_17335 [divK]/ABAZ39_19495 [divK], ABAZ39_02775 [ftsQ], ABAZ39_02765 [ftsZ], ABAZ39_02770 [ftsA], ABAZ39_02805 [ftsW], ABAZ39_02800 [murG], ABAZ39_22135 [ccrM], ABAZ39_26215 [flp]/ABAZ39_32145 [flp] and pleD.
* ABAZ39_00005 [dnaA] induces expression of ABAZ39_06260 [dnaB]/ABAZ39_16560 [dnaB].
* ABAZ39_08410 [lon]/ABAZ39_17805 [lon] inhibits ABAZ39_22135 [ccrM].
* The complex of clpP/ABAZ39_17705 [clpP] + ABAZ39_08420 [clpX] inhibits ABAZ39_22580 [ctrA]/ABAZ39_30540 [ctrA]/ABAZ39_32435 [ctrA].

Genes:
* ABAZ39_08410: DNA-binding protein [K01338; EC 3.4.21.53]
* ABAZ39_17805: DNA-binding protein [K01338; EC 3.4.21.53]
* clpP (ABAZ39_08425): Clp protease [K01358; EC 3.4.21.92]
* ABAZ39_17705: Clp protease [K01358; EC 3.4.21.92]
* ABAZ39_00005: chromosomal replication initiation protein [K02313]
* ABAZ39_06260: DNA helicase [K02314; EC 5.6.2.3]
* ABAZ39_16560: hypothetical protein [K02314; EC 5.6.2.3]
* pleD (ABAZ39_19490): response regulator PleD [K02488; EC 2.7.7.65]
* ABAZ39_02800: UDP-diphospho-muramoylpentapeptide beta-N-acetylglucosaminyltransferase [K02563; EC 2.4.1.227]
* ABAZ39_26215: hypothetical protein [K02651]
* ABAZ39_32145: pilus assembly protein [K02651]
* ABAZ39_02765: cell division protein FtsZ [K03531]
* ABAZ39_08420: Clp protease ATP-binding protein [K03544]
* ABAZ39_02805: cell division protein FtsW [K03588; EC 2.4.99.28]
* ABAZ39_02775: cell division protein [K03589]
* ABAZ39_02770: cell division protein FtsA [K03590]
* ABAZ39_02605: hypothetical protein [K07716; EC 2.7.13.3]
* ABAZ39_17335: cell division protein [K11443]
* ABAZ39_19495: chemotaxis protein CheY [K11443]
* ABAZ39_08200: zinc metalloprotease [K11749; EC 3.4.24.-]
* ABAZ39_22135: modification methylase [K13581; EC 2.1.1.72]
* ABAZ39_22580: chemotaxis protein CheY [K13584]
* ABAZ39_30540: cell division protein [K13584]
* ABAZ39_32435: cell division protein [K13584]
* ABAZ39_03995: histidine kinase [K13587; EC 2.7.13.3]
* ABAZ39_07865: histidine kinase [K13587; EC 2.7.13.3]
* ABAZ39_07875: hypothetical protein [K13587; EC 2.7.13.3]
* ABAZ39_22620: hypothetical protein [K13588]
